Organism: Exophiala xenobiotica. Proteins placed by automatic annotation (unreviewed entries).

Other members. Genes: PV05_11042 (A0A0D2BAY2), PV05_08464 (A0A0D2BK55), PV05_07517 (A0A0D2BRV1), PV05_10448 (A0A0D2CP77), PV05_09551 (A0A0D2E5M5), PV05_10255 (A0A0D2EA84), PV05_04222 (A0A0D2EJC1), PV05_04844 (A0A0D2EN70), PV05_11945 (A0A0D2ERC8), PV05_03153 (A0A0D2ESF9), PV05_03012 (A0A0D2EUT9), PV05_00124 (A0A0D2EVV1), PV05_00134 (A0A0D2EVV8), PV05_03560 (A0A0D2EWD6), PV05_08333 (A0A0D2EY15), PV05_00061 (A0A0D2EYN3), PV05_00500 (A0A0D2EZZ7), PV05_09146 (A0A0D2F0T7)

Pathway: protein ubiquitination (protein modification) in Exophiala xenobiotica.
